A KEGG organism pathway
Organism: Oryzomicrobium terrae (Prokaryotes > Bacteria > Betaproteobacteria > Oryzomicrobium)
Genes are placed on KEGG's reference pathway by orthology. The organism may not use every step.
Only part of this genome's gene assignments is listed here.

Reaction sequence 1
1. 3-Phospho-D-glycerate => 3-Phosphonooxypyruvate. 3-Phospho-D-glycerate + NAD+ <=> 3-Phosphonooxypyruvate + NADH + H+ (R01513, EC 1.1.1.95). Catalysed by D-3-phosphoglycerate dehydrogenase / 2-oxoglutarate reductase: serA (OTERR_09930).
2. 3-Phosphonooxypyruvate => O-Phospho-L-serine. O-Phospho-L-serine + 2-Oxoglutarate <=> 3-Phosphonooxypyruvate + L-Glutamate (R04173, EC 2.6.1.52). Catalysed by phosphoserine aminotransferase: serC (OTERR_21890).
3. O-Phospho-L-serine => L-Serine. O-Phospho-L-serine + H2O <=> L-Serine + Orthophosphate (R00582, EC 3.1.3.3). Catalysed by phosphoserine phosphatase: serB (OTERR_14120); phosphoserine / homoserine phosphotransferase: thrH (OTERR_00620).

Reaction sequence 2 (genes listed for only part of it)
1. Glycine => L-Serine. 5,10-Methylenetetrahydrofolate + Glycine + H2O <=> Tetrahydrofolate + L-Serine (R00945, EC 2.1.2.1). Catalysed by glycine hydroxymethyltransferase: glyA (OTERR_04880), glyA (OTERR_10550).
2. L-Serine => Hydroxypyruvate. Reaction R00588.
3. Hydroxypyruvate => D-Glycerate. D-Glycerate + NAD+ <=> Hydroxypyruvate + NADH + H+ (R01388, EC 1.1.1.29). Catalysed by glycerate dehydrogenase: hprA (OTERR_23140).
4. D-Glycerate => 2-Phospho-D-glycerate. D-Glycerate + ATP <=> 2-Phospho-D-glycerate + ADP (R08572, EC 2.7.1.165). Catalysed by glycerate 2-kinase: ttuD (OTERR_22870).
5. 2-Phospho-D-glycerate <=> Phosphoenolpyruvate. 2-Phospho-D-glycerate <=> Phosphoenolpyruvate + H2O (R00658, EC 4.2.1.11). Catalysed by enolase 1/2/3: eno (OTERR_13390).
6. Phosphoenolpyruvate => Oxaloacetate. Orthophosphate + Oxaloacetate <=> H2O + Phosphoenolpyruvate + CO2 (R00345, EC 4.1.1.31). Catalysed by phosphoenolpyruvate carboxylase: ppc (OTERR_05790).
7. Oxaloacetate => (S)-Malate. (S)-Malate + NAD+ <=> Oxaloacetate + NADH + H+ (R00342, EC 1.1.1.37). Catalysed by malate dehydrogenase: mdh (OTERR_14420).
8. (S)-Malate => L-Malyl-CoA. Reaction R01256.
9. L-Malyl-CoA => Glyoxylate. Reaction R00473.
10. Glyoxylate => Glycine. Reaction R00588.

Reaction sequence 3 (genes listed for only part of it)
1. Formaldehyde => Glycerone. Reaction R01440.
2. Glycerone => Glycerone phosphate. Reaction R01011.
3. Glycerone phosphate <=> D-Fructose 1,6-bisphosphate. D-Fructose 1,6-bisphosphate <=> Glycerone phosphate + D-Glyceraldehyde 3-phosphate (R01068, EC 4.1.2.13). Catalysed by fructose-bisphosphate aldolase, class II: fbaA (OTERR_26020).
4. D-Fructose 1,6-bisphosphate => D-Fructose 6-phosphate. D-Fructose 1,6-bisphosphate + H2O <=> D-Fructose 6-phosphate + Orthophosphate (R00762, EC 3.1.3.11). Catalysed by fructose-1,6-bisphosphatase I: fbp (OTERR_25840).

Further reactions
* Acetate <=> Acetyl phosphate. ATP + Acetate <=> ADP + Acetyl phosphate (R00315, EC 2.7.2.1). Catalysed by acetate kinase: ackA (OTERR_19760).
* Acetyl phosphate <=> Acetyl-CoA. Acetyl-CoA + Orthophosphate <=> CoA + Acetyl phosphate (R00230, EC 2.3.1.8). Catalysed by phosphate acetyltransferase: pta (OTERR_19750).
* Acetate <=> Acetyl-CoA. ATP + Acetate + CoA <=> AMP + Diphosphate + Acetyl-CoA (R00235, EC 6.2.1.1). Catalysed by acetyl-CoA synthetase: ascB (OTERR_16280), acsB (OTERR_19260).
* (2R)-3-Sulfolactate => 3-Sulfopyruvate. (2R)-3-Sulfolactate + NAD+ <=> 3-Sulfopyruvate + NADH + H+ (R07136, EC 1.1.1.37). Catalysed by malate dehydrogenase: mdh.
* D-Fructose 6-phosphate => D-Fructose 1,6-bisphosphate. ATP + D-Fructose 6-phosphate <=> ADP + D-Fructose 1,6-bisphosphate (R00756, EC 2.7.1.11). Catalysed by ATP-dependent phosphofructokinase / diphosphate-dependent phosphofructokinase: pfkA (OTERR_21400).
* L-Serine => 5,10-Methylenetetrahydromethanopterin. L-Serine + 5,6,7,8-Tetrahydromethanopterin <=> 5,10-Methylenetetrahydromethanopterin + Glycine + H2O (R09099, EC 2.1.2.1). Catalysed by glycine hydroxymethyltransferase: glyA.
* 2-Phospho-D-glycerate <=> 3-Phospho-D-glycerate (R01518, EC 5.4.2.11). Catalysed by 2,3-bisphosphoglycerate-dependent phosphoglycerate mutase: gpmA (OTERR_04950); 2,3-bisphosphoglycerate-dependent phosphoglycerate mutase: gpmB (OTERR_04870).
* Formate => CO2. Formate + NAD+ <=> H+ + CO2 + NADH (R00519, EC 1.17.1.9). Catalysed by formate dehydrogenase major subunit: fdoG (OTERR_10020), fdoG (OTERR_10030); formate dehydrogenase iron-sulfur subunit: fdoH (OTERR_10040); formate dehydrogenase subunit gamma: fdoI (OTERR_10050).
* Pyruvate => Phosphoenolpyruvate. ATP + Pyruvate + H2O <=> AMP + Phosphoenolpyruvate + Orthophosphate (R00199, EC 2.7.9.2). Catalysed by pyruvate, water dikinase: pps (OTERR_15650).

Name of this pathway: Methane metabolism - Oryzomicrobium terrae
KEGG pathway otr00680
Class: Metabolism > Energy metabolism

Modules complete in this genome
* Serine biosynthesis, glycerate-3P => serine (M00020)
